A KEGG organism pathway
Organism: Microbacterium triticisoli (Prokaryotes > Bacteria > Actinomycetota > Microbacterium)
The steps and any description are KEGG's general ones. This genome's genes are matched to them by orthology.
Only part of this genome's gene assignments is listed here.

Reactions:
* Isochorismate => 2-Succinyl-5-enolpyruvyl-6-hydroxy-3-cyclohexene-1-carboxylate. Isochorismate + 2-Oxoglutarate <=> 2-Succinyl-5-enolpyruvyl-6-hydroxy-3-cyclohexene-1-carboxylate + CO2 (R08165, EC 2.2.1.9). Catalysed by 2-succinyl-5-enolpyruvyl-6-hydroxy-3-cyclohexene-1-carboxylate synthase: menD (OED01_03245).

Name of this pathway: Ubiquinone and other terpenoid-quinone biosynthesis - Microbacterium triticisoli
KEGG pathway mimz00130
Class: Metabolism > Metabolism of cofactors and vitamins
